Enterobactin biosynthesis in Pseudomonas moraviensis

Class: Siderophore biosynthesis. Proteins placed by automatic annotation (unreviewed entries).

Member. Genes: CKQ80_21570 (A0A2A2PQQ6)
  apo-[peptidyl-carrier protein] + CoA = holo-[peptidyl-carrier protein] + adenosine 3',5'-bisphosphate + H(+) [RHEA:46228]
  apo-[aryl-carrier protein] + CoA = holo-[aryl-carrier protein] + adenosine 3',5'-bisphosphate + H(+) [RHEA:48404]
